Pathway: RNA polymerase - Thauera sp. GDN1
KEGG pathway thag03020
Organism: Thauera sp. GDN1 (Prokaryotes > Bacteria > Betaproteobacteria > Thauera)
Derived from the reference map by orthology, which does not show that the pathway is active here.
Only part of this genome's gene assignments is listed here.
Class: Genetic Information Processing > Transcription

## Genes
  rpoA (CKCBHOJB_00944): DNA-directed RNA polymerase subunit alpha [K03040; EC 2.7.7.6]
  rpoB (CKCBHOJB_00911): DNA-directed RNA polymerase subunit beta [K03043; EC 2.7.7.6]
  rpoC (CKCBHOJB_00912): DNA-directed RNA polymerase subunit beta' [K03046; EC 2.7.7.6]
  rpoZ (CKCBHOJB_03537): DNA-directed RNA polymerase subunit omega [K03060; EC 2.7.7.6]
